XMP biosynthesis via de novo pathway in Algoriphagus faecimaris

Class: Purine metabolism. Proteins placed by automatic annotation (unreviewed entries).

Sub-pathway: XMP from IMP
Step 1 of 1: IMP dehydrogenase (EC 1.1.1.205). Genes: guaB (SAMN04488104_101049, A0A1G6QT47)
  IMP + NAD(+) + H2O = XMP + NADH + H(+) [RHEA:11708]
